One subsystem of Gut microbiome atlas model msp_0447, a genome-scale metabolic model of Firmicutes bacterium CAG:272 (metagenomic species pangenome msp_0447): 16 reactions.
The model file names no subsystems; reactions are grouped by the subsystem or pathway that their identifiers have in BiGG, VMH, KEGG or MetaCyc, so a group may be only a fragment of its pathway.

1. (R)-Mevalonate:NAD+ oxidoreductase (CoA-acetylating), EC 1.1.1.88
   2 NAD + CoA + Mevalonic acid <=> 2 NADH + 2 H+ + HMG-CoA  (cytosol)

2. ATP:(R)-5-phosphomevalonate phosphotransferase, EC 2.7.4.2
   ATP + 5-phosphomevalonate <=> ADP + 5-diphosphomevalonate  (cytosol)

3. ATP:(R)-5-diphosphomevalonate carboxy-lyase (dehydrating), EC 4.1.1.33
   ATP + 5-diphosphomevalonate => ADP + Phosphate + CO2 + Isopentenyldiphosphate  (cytosol)

4. Isopentenyl-diphosphate delta3-delta2-isomerase, EC 5.3.3.2
   Isopentenyldiphosphate <=> DMAPP  (cytosol)

5. Dimethylallyl-diphosphate:isopentenyl-diphosphate, EC 2.5.1.1, 2.5.1.10, 2.5.1.29
   Isopentenyldiphosphate + DMAPP => PPi + Geranyldiphosphate  (cytosol)

6. Geranyl-diphosphate:isopentenyl-diphosphate geranyltrans-transferase, EC 2.5.1.1, 2.5.1.10, 2.5.1.29
   Isopentenyldiphosphate + Geranyldiphosphate => PPi + Farnesyldiphosphate  (cytosol)

7. trans,trans-Farnesyl-diphosphate:isopentenyl-diphosphate, EC 2.5.1.29
   Isopentenyldiphosphate + Farnesyldiphosphate => PPi + Geranylgeranyl diphosphate  (cytosol)

8. Hexaprenyl-pyrophosphate-synthase, EC 2.5.1.83
   3 Isopentenyldiphosphate + Farnesyldiphosphate => 3 PPi + all-trans-Hexaprenyl diphosphate  (cytosol)

9. di-trans,poly-cis-Decaprenyl-diphosphate:isopentenyl-diphosphate, EC 2.5.1.31
   7 Isopentenyldiphosphate + trans,trans,cis-Geranylgeranyl diphosphate => 7 PPi + Bactoprenyl diphosphate  (cytosol)

10. CTP: 2-C-Methyl-D-erythritol 4-phosphate cytidylyltransferase, EC 2.7.7.60
   CTP + 2-C-methyl-D-erythritol4-phosphate <=> PPi + 4--cytidine5-diphospho-2-C-methyl-D-erythritol  (cytosol)

11. ATP: 4-(Cytidine 5'-diphospho)-2-C-methyl-D-erythritol, EC 2.7.1.148
   ATP + 4--cytidine5-diphospho-2-C-methyl-D-erythritol <=> ADP + 2-phospho-4--cytidine5-diphospho-2-C-methyl-D-erythritol  (cytosol)

12. 2-Phospho-4-(cytidine 5'-diphospho)-2-C-methyl-D-erythritol, EC 4.6.1.12
   CMP + 2-C-methyl-D-erythritol2-4-cyclodiphosphate => 2-phospho-4--cytidine5-diphospho-2-C-methyl-D-erythritol  (cytosol)

13. 1-Deoxy-D-xylulose-5-phosphate isomeroreductase, EC 1.1.1.267
   NADP + 2-C-methyl-D-erythritol4-phosphate <=> NADPH + H+ + 1-deoxy-D-xylulose5-phosphate  (cytosol)

14. (E)-4-hydroxy-3-methylbut-2-en-1-yl-diphosphate:oxidized ferredoxinoxidoreductase (hydrating), EC 1.17.7.1
   2-C-methyl-D-erythritol2-4-cyclodiphosphate + 2 Reducedferredoxin <=> H2O + 1-Hydroxy-2-methyl-2-butenyl 4-diphosphate + 2 Oxidizedferredoxin  (cytosol)

15. isopentenyl-diphosphate:NAD(P)+ oxidoreductase, EC 1.17.1.2
   NADPH + H+ + 1-Hydroxy-2-methyl-2-butenyl 4-diphosphate => H2O + NADP + Isopentenyldiphosphate  (cytosol)

16. 1-hydroxy-2-methyl-2-(E)-butenyl 4-diphosphate reductase (dmpp), EC 1.17.1.2
   NADH + H+ + 1-Hydroxy-2-methyl-2-butenyl 4-diphosphate => H2O + NAD + DMAPP  (cytosol)

Subsystem: Terpenoid backbone biosynthesis